glycerol degradation I

Organism: Setaria italica
Source: SetariaCyc table of 20230103 (computationally predicted pathway/genome database)

Reactions in order:
1. glycerol [out] => glycerol [in] (TRANS-RXN-131; location: inner membrane (sensu Gram-negative Bacteria))
   no enzyme is linked to this step in the database
2. glycerol + ATP => H+ + sn-glycerol 3-phosphate + ADP (EC 2.7.1.30; GLYCEROL-KIN-RXN)
   enzyme: glycerol kinase, encoded by Seita.7G262100
3. an electron-transfer quinone + sn-glycerol 3-phosphate [in] => an electron-transfer quinol + glycerone phosphate [in] (EC 1.1.5.3; RXN-15745; location: inner membrane (sensu Gram-negative Bacteria))
   no enzyme is linked to this step in the database

Genes (1): Seita.7G262100

Identifier: PWY-4261
Pathway class: Glycerol Degradation
Linked pathways: glycerone phosphate -> gluconeogenesis I -> Glycolysis
Evidence in the reference record: experimental

Summary (from the reference record of this pathway):
In higher plants, the primary seed storage reserve is triacylglycerol. During seed germination, triacylglycerol is broken down to fatty acids and glycerol. Fatty acids are converted to sucrose via glyoxylate cycle to support seedling growth. Radio tracer experiments have also demonstrated that glycerol can be converted to sucrose as well. The contribution of carbon stored as glycerol is relatively small, being estimated of 5% of the total carbon. Two possible routes of glycerol catabolism have been proposed. In the first pathway, glycerol is phosphorylated to glycerol-3-phosphate by glycerol kinase, and then converted to dihydroxyacetone phosphate by glycerol-3-phosphate dehydrogenase. In the second pathway, glycerol is coverted to dihydroxyacetone by NAD-dependent glycerol dehydrogenase, and then phosphorylated to dihydroxyacetone phosphate by dihydroxyacetone kinase. The assertion of the first pathway, not the second pathway, in plants is supported by the following evidence: glycerol kinase and glycerol-3-phosphate dehydrogenase activities are detected in germinating seeds, whereas NAD-dependent glycerol dehydrogenase activity is not; the highest expression of the glycerol kinase and the FAD-dependent glycerol-3-phosphate dehydrogenase genes are detected during seed germination; the glycerol kinase mutant, gli1, of Arabidopsis is disrupted in glycerol catabolism and accumulates glycerol. It is worth noting that, in addition to the mitochondrial FAD-dependent glycerol-3-phosphate dehydrogenase, plants also have cytosolic and plastidial NAD-dependent glycerol-3-phosphate dehydrogenase that can convert glycerol-3-phosphate to dihydroxyacetone phosphate. But the NAD-dependent glycerol-3-phosphate dehydrogenase is unlikely to be involved in glycerol degradation since the equilibrium constant favors the synthesis of glycerol-3-phosphate. The product of glycerol degradation, dihydroxyacetone phosphate, can be converted to sugars via gluconeogenesis.
